# Biotin metabolism - Denitrobacterium detoxificans
KEGG pathway ddt00780
Organism: Denitrobacterium detoxificans (Prokaryotes > Bacteria > Actinomycetota > Denitrobacterium)
The steps and any description are KEGG's general ones. This genome's genes are matched to them by orthology.
Class: Metabolism > Metabolism of cofactors and vitamins

Pimeloyl-ACP biosynthesis, BioC-BioH pathway, malonyl-ACP => pimeloyl-ACP (module M00572, partly present)
(1) Malonyl-[acyl-carrier protein] => Malonyl-[acp] methyl ester. Reaction R09543. No gene is listed for this step.
(2) Malonyl-[acp] methyl ester => 3-Ketoglutaryl-[acp] methyl ester. Malonyl-[acp] methyl ester + Malonyl-[acyl-carrier protein] <=> 3-Ketoglutaryl-[acp] methyl ester + CO2 + Acyl-carrier protein (R10115, EC 2.3.1.179). Catalysed by 3-oxoacyl-[acyl-carrier-protein] synthase II: AAY81_02090.
(3) 3-Ketoglutaryl-[acp] methyl ester => 3-Hydroxyglutaryl-[acp] methyl ester. 3-Ketoglutaryl-[acp] methyl ester + NADPH + H+ <=> 3-Hydroxyglutaryl-[acp] methyl ester + NADP+ (R10116, EC 1.1.1.100). Catalysed by 3-oxoacyl-[acyl-carrier protein] reductase: AAY81_02085.
(4) 3-Hydroxyglutaryl-[acp] methyl ester => Enoylglutaryl-[acp] methyl ester. 3-Hydroxyglutaryl-[acp] methyl ester <=> Enoylglutaryl-[acp] methyl ester + H2O (R10117, EC 4.2.1.59). Catalysed by 3-hydroxyacyl-[acyl-carrier-protein] dehydratase: AAY81_02095.
(5) Enoylglutaryl-[acp] methyl ester => Glutaryl-[acp] methyl ester. Reaction R10118. No gene is listed for this step.
(6) Glutaryl-[acp] methyl ester => 3-Ketopimeloyl-[acp] methyl ester. Glutaryl-[acp] methyl ester + Malonyl-[acyl-carrier protein] <=> 3-Ketopimeloyl-[acp] methyl ester + CO2 + Acyl-carrier protein (R10119, EC 2.3.1.179). Catalysed by 3-oxoacyl-[acyl-carrier-protein] synthase II: AAY81_02090.
(7) 3-Ketopimeloyl-[acp] methyl ester => 3-Hydroxypimeloyl-[acp] methyl ester. 3-Ketopimeloyl-[acp] methyl ester + NADPH + H+ <=> 3-Hydroxypimeloyl-[acp] methyl ester + NADP+ (R10120, EC 1.1.1.100). Catalysed by 3-oxoacyl-[acyl-carrier protein] reductase: AAY81_02085.
(8) 3-Hydroxypimeloyl-[acp] methyl ester => Enoylpimeloyl-[acp] methyl ester. 3-Hydroxypimeloyl-[acp] methyl ester <=> Enoylpimeloyl-[acp] methyl ester + H2O (R10121, EC 4.2.1.59). Catalysed by 3-hydroxyacyl-[acyl-carrier-protein] dehydratase: AAY81_02095.
(9) Enoylpimeloyl-[acp] methyl ester => Pimeloyl-[acyl-carrier protein] methyl ester. Reaction R10122. No gene is listed for this step.
(10) Pimeloyl-[acyl-carrier protein] methyl ester => Pimeloyl-[acyl-carrier protein]. Reaction R09725. No gene is listed for this step.

Further reactions
Biotin => Biotinyl-5'-AMP. ATP + Biotin <=> Diphosphate + Biotinyl-5'-AMP (R01074, EC 6.3.4.15). Catalysed by BirA family transcriptional regulator, biotin operon repressor / biotin---[acetyl-CoA-carboxylase] ligase: AAY81_05690.
Biotinyl-5'-AMP => Holo-[carboxylase]. Biotinyl-5'-AMP + Apo-[carboxylase] <=> AMP + Holo-[carboxylase] (R05145, EC 6.3.4.15). Catalysed by BirA family transcriptional regulator, biotin operon repressor / biotin---[acetyl-CoA-carboxylase] ligase: AAY81_05690.
